Organism: Sanguibacter inulinus. Proteins placed by automatic annotation (unreviewed entries).

Member: phosphoenolpyruvate guanylyltransferase (EC 2.7.7.105). Genes: fbiD (HZZ10_18910, A0A853F3J8)
  phosphoenolpyruvate + GTP + H(+) = enolpyruvoyl-2-diphospho-5'-guanosine + diphosphate [RHEA:30519]

Pathway: coenzyme F420 biosynthesis (cofactor biosynthesis) in Sanguibacter inulinus.
